Organism: Bradyrhizobium australiense. Proteins placed by automatic annotation (unreviewed entries).

Sub-pathway: acetoacetate and fumarate from L-phenylalanine
Step 4 of 6: homogentisate 1,2-dioxygenase (EC 1.13.11.5). Genes: hmgA (HCN58_32535, A0A7Y4LZD4)
  homogentisate + O2 = 4-maleylacetoacetate + H(+) [RHEA:15449]

Not placed at a step:
Other members. Genes: fahA (HCN58_32530, A0A7Y4LZ56)

Pathway: L-phenylalanine degradation (amino-acid degradation) in Bradyrhizobium australiense.
